# GEMIN7
Organism: Homo sapiens
Evidence: text mining, prediction, high-throughput screens or automatic expansion of pathway diagrams; not curated as such by hand
Identifier: Q9H840
Protein name: Gem-associated protein 7

Text-mined or predicted regulation:
HIF1A (Hypoxia-inducible factor 1-alpha) regulates transcription of GEMIN7 [HTRIdb, PAZAR, DoRothEA confidence D; PMID 19828020]
Transcription factors without a cited paper, each regulates transcription of GEMIN7: E2F4 [ARACNe-GTEx, PAZAR, DoRothEA confidence D]; ETS1, MITF, TFAP2C [PAZAR, DoRothEA confidence D]; GABPA, MYC [ENCODE-proximal]